Sphingolipid metabolism - Jeotgalibaca sp. PTS2502
KEGG pathway jep00600
Organism: Jeotgalibaca sp. PTS2502 (Prokaryotes > Bacteria > Bacilli > Jeotgalibaca)
Projected from a reference pathway through KEGG orthologs, so not all of it need apply to this organism.
Class: Metabolism > Lipid metabolism

Reactions:
Digalactosylceramide => Galactosylceramide. Digalactosylceramide + H2O <=> Galactosylceramide + D-Galactose (R04019, EC 3.2.1.22). Catalysed by alpha-galactosidase: BW721_09815.
alpha-D-Galactosyl-(1->4)-beta-D-galactosyl-(1->4)-beta-D-glucosyl-(1<->1)-ceramide => Lactosylceramide. alpha-D-Galactosyl-(1->4)-beta-D-galactosyl-(1->4)-beta-D-glucosyl-(1<->1)-ceramide + H2O <=> D-Galactose + Lactosylceramide (R03618, EC 3.2.1.22). Catalysed by alpha-galactosidase: BW721_09815.
